Response to salinity

Organism: Triticum aestivum
Source: Plant Reactome R-TAE-9638808

Inferred computationally, by protein orthology, from the curated rice pathway; names of forms and residue numbers follow that pathway's proteins.

Part of: Responses to stimuli: abiotic stimuli and stresses
Child pathways:
- Abscisic acid (ABA) mediated signaling
- TF network involved in salinity response

Genes (sub-pathways included) (85): LOC100037614, LOC100037615, LOC100049033, LOC100499186, LOC123041491, LOC123045599, LOC123046692, LOC123046972, LOC123053441, LOC123053546, LOC123054121, LOC123054551, LOC123056414, LOC123058726, LOC123058728, LOC123058763, LOC123059660, LOC123060920, LOC123062059, LOC123062667, LOC123062668, LOC123062669, LOC123062670, LOC123062939, LOC123064864, LOC123065852, LOC123065853, LOC123065903, LOC123065957, LOC123065958, LOC123065959, LOC123065961, LOC123067005, LOC123070785, LOC123071489, LOC123074920, LOC123075004, LOC123075936, LOC123079096, LOC123079579, LOC123080126, LOC123081525, LOC123081910, LOC123085413, LOC123092253, LOC123092625, LOC123093409, LOC123093410, LOC123097592, LOC123097815, LOC123097934, LOC123098686, LOC123102395, LOC123110571, LOC123119590, LOC123128386, LOC123138038, LOC123142367, LOC123150556, LOC123182070, LOC123182469, LOC123182802, LOC123185576, LOC123189349, LOC123190013, LOC542951, LOC542952, LOC543221, LOC543461, LOC606325, LOC778383, LOC780570, TraesCS1D02G275200, TraesCS2A02G288000, TraesCS2B02G304800, TraesCS2B02G416100, TraesCS2D02G286300, TraesCS2D02G493700, TraesCS3A02G099200, TraesCS3D02G350700, TraesCS3D02G365500, TraesCS4A02G106400, TraesCS6A02G160500, TraesCS6B02G190900, TraesCS6D02G152200